Selenocysteinyl-tRNA(Sec) biosynthesis in Pedococcus badiiscoriae

Class: Aminoacyl-tRNA biosynthesis. Proteins placed by automatic annotation (unreviewed entries).

Sub-pathway: L-seryl-tRNA(Sec) from L-serine and tRNA(Sec)
Step 1 of 1: serine--tRNA ligase (EC 6.1.1.11). Genes: serS (BJ986_001318, A0A852WH30)
  tRNA(Ser) + L-serine + ATP = L-seryl-tRNA(Ser) + AMP + diphosphate + H(+) [RHEA:12292]
  tRNA(Sec) + L-serine + ATP = L-seryl-tRNA(Sec) + AMP + diphosphate + H(+) [RHEA:42580]

Sub-pathway: selenocysteinyl-tRNA(Sec) from L-seryl-tRNA(Sec) (bacterial route)
Step 1 of 1: L-seryl-tRNA(Sec) selenium transferase (EC 2.9.1.1). Genes: selA (BJ986_001386, A0A852WDN6)
  L-seryl-tRNA(Sec) + selenophosphate + H(+) = L-selenocysteinyl-tRNA(Sec) + phosphate [RHEA:22728]
